Organism: Arthrobacter alpinus. Proteins placed by automatic annotation (unreviewed entries).

Sub-pathway: isopentenyl diphosphate from 1-deoxy-D-xylulose 5-phosphate
Step 1 of 6: 1-deoxy-D-xylulose-5-phosphate reductoisomerase (EC 1.1.1.267). Genes: dxr (AOC05_03675, A0A0M5M2V9)
  2-C-methyl-D-erythritol 4-phosphate + NADP(+) = 1-deoxy-D-xylulose 5-phosphate + NADPH + H(+) [RHEA:13717]
Step 2 of 6: 2-C-methyl-D-erythritol 4-phosphate cytidylyltransferase (EC 2.7.7.60). Genes: ispD (AOC05_00040, A0A0M4RLM7)
  2-C-methyl-D-erythritol 4-phosphate + CTP + H(+) = 4-CDP-2-C-methyl-D-erythritol + diphosphate [RHEA:13429]
Step 3 of 6: 4-(cytidine 5'-diphospho)-2-C-methyl-D-erythritol kinase (EC 2.7.1.148). Genes: ispE (AOC05_02695, A0A0M3UFS2)
  4-CDP-2-C-methyl-D-erythritol + ATP = 4-CDP-2-C-methyl-D-erythritol 2-phosphate + ADP + H(+) [RHEA:18437]
Step 4 of 6: 2-C-methyl-D-erythritol 2,4-cyclodiphosphate synthase (EC 4.6.1.12). Genes: ispF (AOC05_00045, A0A0M4QKH6)
  4-CDP-2-C-methyl-D-erythritol 2-phosphate = 2-C-methyl-D-erythritol 2,4-cyclic diphosphate + CMP [RHEA:23864]
Step 5 of 6: (E)-4-hydroxy-3-methylbut-2-enyl-diphosphate synthase (flavodoxin) (EC 1.17.7.3). Genes: ispG (AOC05_03700, A0A0M4QZE9)
  (2E)-4-hydroxy-3-methylbut-2-enyl diphosphate + oxidized [flavodoxin] + H2O + 2 H(+) = 2-C-methyl-D-erythritol 2,4-cyclic diphosphate + reduced [flavodoxin] [RHEA:43604]
Step 6 of 6: 4-hydroxy-3-methylbut-2-enyl diphosphate reductase (EC 1.17.7.4). Genes: ispH (AOC05_12005, A0A0M4QNF3)
  isopentenyl diphosphate + 2 oxidized [2Fe-2S]-[ferredoxin] + H2O = (2E)-4-hydroxy-3-methylbut-2-enyl diphosphate + 2 reduced [2Fe-2S]-[ferredoxin] + 2 H(+) [RHEA:24488]
  dimethylallyl diphosphate + 2 oxidized [2Fe-2S]-[ferredoxin] + H2O = (2E)-4-hydroxy-3-methylbut-2-enyl diphosphate + 2 reduced [2Fe-2S]-[ferredoxin] + 2 H(+) [RHEA:24825]

Pathway: isopentenyl diphosphate biosynthesis via DXP pathway (isoprenoid biosynthesis) in Arthrobacter alpinus.
